Tricarboxylic acid cycle in Pedobacter frigoris

Class: Carbohydrate metabolism. Proteins placed by automatic annotation (unreviewed entries).

Sub-pathway: (S)-malate from fumarate
Step 1 of 1: fumarate hydratase (EC 4.2.1.2). Genes: fumC (FA047_19870, A0A4U1CAQ5)
  (S)-malate = fumarate + H2O [RHEA:12460]

Sub-pathway: oxaloacetate from (S)-malate (quinone route)
Step 1 of 1: malate dehydrogenase (quinone) (EC 1.1.5.4). Genes: mqo (FA047_05940, A0A4U1CQ31)
  (S)-malate + a quinone = a quinol + oxaloacetate [RHEA:46012]

Sub-pathway: isocitrate from oxaloacetate
Step 1 of 2: citrate synthase (unknown stereospecificity) (EC 2.3.3.16); citrate (Si)-synthase (EC 2.3.3.1). Genes: FA047_04480 (A0A4U1CPY2)
  oxaloacetate + acetyl-CoA + H2O = citrate + CoA + H(+) [RHEA:16845]
Step 2 of 2: aconitate hydratase (EC 4.2.1.3). Genes: FA047_08110 (A0A4U1CJM4)
  citrate = D-threo-isocitrate [RHEA:10336]

Sub-pathway: succinate from succinyl-CoA (ligase route)
Step 1 of 1: succinate--CoA ligase (ADP-forming) (EC 6.2.1.5); succinate--CoA ligase (GDP-forming) (EC 6.2.1.4). Genes: sucC (FA047_13180, A0A4U1CHJ6), sucD (FA047_07920, A0A4U1CKJ0)
  succinate + ATP + CoA = succinyl-CoA + ADP + phosphate [RHEA:17661]
  GTP + succinate + CoA = succinyl-CoA + GDP + phosphate [RHEA:22120]
